One subsystem of AGORA2 Prevotella amnii DNF00307, a genome-scale metabolic model of Prevotella amnii DNF00307, version 2.01: 10 reactions and 9 genes.
Reactions are grouped by the subsystem they have in other AGORA2 strains.

1. S-adenosylhomocysteine nucleosidase reversible, EC 3.2.2.9
   S-Adenosyl-L-homocysteine + H2O ⇌ Adenine + S-Ribosyl-L-homocysteine  (cytoplasm)
   Genes: HMPREF1860_RS02055 and HMPREF1860_RS02055

2. S-ribosylhomocysteine cleavage enzyme, EC 4.4.1.21
   S-Ribosyl-L-homocysteine → 4,5-dihydroxy-2,3-pentanedione + L-homocysteine  (cytoplasm)
   Genes: HMPREF1860_RS07290 or HMPREF1860_RS02060

3. cystathionine b-lyase, EC 4.4.1.8
   L-cystathionine + H2O → L-homocysteine + Ammonium + Pyruvate  (cytoplasm)
   Genes: HMPREF1860_RS06265

4. L-methionine-S-oxide reductase, reversible, EC 1.8.4.13, 1.8.4.14
   L-Methionine Sulfoxide + Reduced thioredoxin ⇌ H2O + L-methionine + Oxidized thioredoxin  (cytoplasm)
   Genes: HMPREF1860_RS06775

5. Methionine Adenosyltransferase, EC 2.5.1.6
   ATP + H2O + L-methionine → S-Adenosyl-L-methionine + phosphate + Diphosphate  (cytoplasm)
   Genes: HMPREF1860_RS01615

6. cysteine synthase (Thiosulfate), EC 2.5.1.47
   O-Acetyl-L-serine + Reduced thioredoxin + thiosulfate(2-) ⇌ Acetate + L-cysteine + H+ + Sulfite + Oxidized thioredoxin  (cytoplasm)
   Genes: HMPREF1860_RS04140

7. Cysteine Desulfhydrase, EC 4.4.1.1
   L-cysteine + H2O → Hydrogen sulfide + Ammonium + Pyruvate  (cytoplasm)
   Genes: HMPREF1860_RS06265

8. cysteine synthase, EC 2.5.1.47
   O-Acetyl-L-serine + Hydrogen sulfide → Acetate + L-cysteine + H+  (cytoplasm)
   Genes: HMPREF1860_RS04140

9. Serine acetyltransferase (EC 2.3.1.30)
   Acetyl-CoA + L-serine → O-Acetyl-L-serine + CoA  (cytoplasm)
   Genes: HMPREF1860_RS06455

10. L-Serine Ammonia-Lyase Ec:4.3.1.17
   L-serine → Ammonium + Pyruvate  (cytoplasm)
   Genes: HMPREF1860_RS00250 and HMPREF1860_RS00250

Genes: HMPREF1860_RS02055, HMPREF1860_RS06265, HMPREF1860_RS04140, HMPREF1860_RS01615, HMPREF1860_RS06775, HMPREF1860_RS07290, HMPREF1860_RS02060, HMPREF1860_RS06455, HMPREF1860_RS00250

Subsystem: Methionine and cysteine metabolism